# Bcl2
Organism: Rattus norvegicus (translated from human by orthology)
Identifier: P49950
Protein name: Apoptosis regulator Bcl-2

Regulation collected from pathway and interaction resources:
- Phosphorylation at Ser70 by Mapk8 [HPRD, KEA, PhosphoNetworks, PhosphoSite, REACH, RLIMS-P, SIGNOR, Sparser, dbPTM, phosphoELM; PMID 10567572, 12039864, 11323415, 18570871, 20919655, 21993018, 22848813, 23329792, 23613775, 26609913, 26999089, 29950132, 31877888, 33498615]; Prkca [HPRD, PhosphoSite, REACH, RLIMS-P, SIGNOR, Sparser, phosphoELM; PMID 12039060, 12213578, 17610064, 19117992, 24212628, 24967145, 28939105, 30118375, 9738012]; Mapk1 [HPRD, PhosphoSite, REACH, RLIMS-P, SIGNOR, Sparser, phosphoELM; PMID 10669763, 10677502, 11337027, 21785723, 23272207]; Mapk3 [HPRD, PhosphoSite, REACH, SIGNOR, phosphoELM; PMID 10669763, 10677502, 21785723]; Gsk3b [REACH, SIGNOR; PMID 29107113]; Cdk5 [PhosphoSite, RLIMS-P; PMID 18463240]; D4A5V8 [HPRD, KEA, PhosphoSite, phosphoELM; PMID 17570479]; Ppp2r5b [SIGNOR; PMID 18845789]; Mapk14 [PhosphoSite]; Map2k1 [PhosphoSite]; Prkcd [PhosphoSite]; Mapk6 [HPRD, PhosphoSite, phosphoELM]; A6KRD4 [HPRD, PhosphoSite, phosphoELM]; Mapk7 [HPRD, PhosphoSite, phosphoELM]; Mapk15 [HPRD, PhosphoSite, phosphoELM]; Nlk [HPRD, PhosphoSite, phosphoELM]; Nlkl1 [HPRD, PhosphoSite, phosphoELM]
- Dephosphorylation at Ser84 by Ppp2ca [SIGNOR; PMID 15225643]; Ppp2cb [SIGNOR; PMID 15225643]
- Phosphorylation at Ser84 by Mapk8 [HPRD, KEA, PhosphoNetworks, PhosphoSite, REACH, RLIMS-P, SIGNOR, Sparser, dbPTM, phosphoELM; PMID 10567572, 12039864, 15225643, 18570871, 20919655, 21726807, 23329792, 26999089, 29950132]; Mapk1 [HPRD, KEA, PhosphoSite, RLIMS-P, SIGNOR, phosphoELM; PMID 10567572, 12039864, 15225643, 10669763, 23272207]; Mapk8 [SIGNOR; PMID 10567572, 18570871]; A6JJR8 [HPRD, PhosphoSite, SIGNOR, Sparser, phosphoELM; PMID 19336399, 29050237]; Ppp2ca [SIGNOR; PMID 15225643]; Mapk14 [SIGNOR; PMID 19336399]; Ppp2cb [SIGNOR; PMID 15225643]; Mapk1 [SIGNOR; PMID 10669763]; Cdk1 [PhosphoSite, REACH, Sparser; PMID 24097825]; Ppp2cal1 [SIGNOR; PMID 15225643]; Mapk3 [HPRD, PhosphoSite, phosphoELM]; Mapk6 [HPRD, PhosphoSite, phosphoELM]; A6KRD4 [HPRD, PhosphoSite, phosphoELM]; Mapk7 [HPRD, PhosphoSite, phosphoELM]; Mapk15 [HPRD, PhosphoSite, phosphoELM]; D4A5V8 [HPRD, PhosphoSite, phosphoELM]; Nlk [HPRD, PhosphoSite, phosphoELM]; Nlkl1 [HPRD, PhosphoSite, phosphoELM]